# Pathways of neurodegeneration - multiple diseases - Cervus canadensis (wapiti) (part 2 of 2)
KEGG pathway ccad05022
Organism: Cervus canadensis (wapiti) (Eukaryotes > Animals > Mammals > Artiodactyla)
Derived from the reference map by orthology, which does not show that the pathway is active here.

[Genes]
NDUFS7 (122439962): NADH dehydrogenase [ubiquinone] iron-sulfur protein 7, mitochondrial isoform X1 [K03940; EC 7.1.1.2]
NDUFS8 (122431249): NADH dehydrogenase [ubiquinone] iron-sulfur protein 8, mitochondrial [K03941; EC 7.1.1.2]
NDUFV1 (122431141): NADH dehydrogenase [ubiquinone] flavoprotein 1, mitochondrial [K03942; EC 7.1.1.2]
122421989: NADH dehydrogenase [ubiquinone] flavoprotein 2 [K03943; EC 7.1.1.2]
NDUFV2 (122425704): NADH dehydrogenase [ubiquinone] flavoprotein 2, mitochondrial [K03943; EC 7.1.1.2]
122439648: NADH dehydrogenase [ubiquinone] flavoprotein 2 [K03943; EC 7.1.1.2]
NDUFV3 (122445384): NADH dehydrogenase [ubiquinone] flavoprotein 3, mitochondrial isoform X1 [K03944]
122434193: NADH dehydrogenase [ubiquinone] 1 alpha subcomplex subunit 1-like [K03945]
NDUFA1 (122435278): NADH dehydrogenase [ubiquinone] 1 alpha subcomplex subunit 1 [K03945]
122446206: NADH dehydrogenase [ubiquinone] 1 alpha subcomplex subunit 1 [K03945]
NDUFA2 (122439822): NADH dehydrogenase [ubiquinone] 1 alpha subcomplex subunit 2 isoform X1 [K03946]
NDUFA3 (122421167): NADH dehydrogenase [ubiquinone] 1 alpha subcomplex subunit 3 [K03947]
122437046: NADH dehydrogenase [ubiquinone] 1 alpha subcomplex subunit 3-like [K03947]
122450819: NADH dehydrogenase [ubiquinone] 1 alpha subcomplex subunit 3-like [K03947]
COXFA4L2 (122427449): NADH dehydrogenase [ubiquinone] 1 alpha subcomplex subunit 4-like 2 [K03948]
122432478: cytochrome c oxidase subunit NDUFA4-like [K03948]
122433568: cytochrome c oxidase subunit NDUFA4-like [K03948]
COXFA4 (122438143): cytochrome c oxidase subunit NDUFA4 [K03948]
122449198: cytochrome c oxidase subunit NDUFA4-like [K03948]
122450395: cytochrome c oxidase subunit NDUFA4 [K03948]
NDUFA5 (122438590): NADH dehydrogenase [ubiquinone] 1 alpha subcomplex subunit 5 isoform X1 [K03949]
122453228: NADH dehydrogenase [ubiquinone] 1 alpha subcomplex subunit 5 [K03949]
NDUFA6 (122423357): NADH dehydrogenase [ubiquinone] 1 alpha subcomplex subunit 6 [K03950]
NDUFA7 (122440332): NADH dehydrogenase [ubiquinone] 1 alpha subcomplex subunit 7 [K03951]
NDUFA8 (122442112): NADH dehydrogenase [ubiquinone] 1 alpha subcomplex subunit 8 [K03952]
NDUFA9 (122423628): NADH dehydrogenase [ubiquinone] 1 alpha subcomplex subunit 9, mitochondrial [K03953]
NDUFA10 (122437317): NADH dehydrogenase [ubiquinone] 1 alpha subcomplex subunit 10, mitochondrial [K03954]
NDUFA11 (122440280): NADH dehydrogenase [ubiquinone] 1 alpha subcomplex subunit 11 [K03956]
122424053: NADH dehydrogenase [ubiquinone] 1 beta subcomplex subunit 1-like [K03957]
122434670: LOW QUALITY PROTEIN: NADH dehydrogenase [ubiquinone] 1 beta subcomplex subunit 1-like [K03957]
NDUFB1 (122455060): NADH dehydrogenase [ubiquinone] 1 beta subcomplex subunit 1 [K03957]
NDUFB2 (122438724): NADH dehydrogenase [ubiquinone] 1 beta subcomplex subunit 2, mitochondrial [K03958]
NDUFB3 (122426862): NADH dehydrogenase [ubiquinone] 1 beta subcomplex subunit 3 isoform X1 [K03959]
NDUFB4 (122445595): NADH dehydrogenase [ubiquinone] 1 beta subcomplex subunit 4 [K03960]
NDUFB5 (122444903): NADH dehydrogenase [ubiquinone] 1 beta subcomplex subunit 5, mitochondrial isoform X1 [K03961]
NDUFB6 (122453334): NADH dehydrogenase [ubiquinone] 1 beta subcomplex subunit 6 isoform X1 [K03962]
NDUFB7 (122440564): NADH dehydrogenase [ubiquinone] 1 beta subcomplex subunit 7 [K03963]
NDUFB8 (122446042): NADH dehydrogenase [ubiquinone] 1 beta subcomplex subunit 8, mitochondrial isoform X1 [K03964]
NDUFB9 (122451002): NADH dehydrogenase [ubiquinone] 1 beta subcomplex subunit 9 [K03965]
NDUFB10 (122433010): NADH dehydrogenase [ubiquinone] 1 beta subcomplex subunit 10 [K03966]
122445960: NADH dehydrogenase [ubiquinone] 1 subunit C1 [K03967]
NDUFC1 (122452454): NADH dehydrogenase [ubiquinone] 1 subunit C1, mitochondrial isoform X1 [K03967]
CHRM1 (122431344): muscarinic acetylcholine receptor M1 [K04129]
CHRM3 (122446587): muscarinic acetylcholine receptor M3 [K04131]
CHRM5 (122443335): muscarinic acetylcholine receptor M5 [K04133]
GPR37 (122438595): prosaposin receptor [K04243]
PPP3CA (122422203): serine/threonine-protein phosphatase 2B catalytic subunit alpha isoform isoform X1 [K04348; EC 3.1.3.16]
PPP3CC (122431708): serine/threonine-protein phosphatase 2B catalytic subunit gamma isoform isoform X1 [K04348; EC 3.1.3.16]
PPP3CB (122446399): serine/threonine-protein phosphatase 2B catalytic subunit beta isoform isoform X1 [K04348; EC 3.1.3.16]
BDNF (122450381): LOW QUALITY PROTEIN: brain-derived neurotrophic factor [K04355]
BRAF (122438725): serine/threonine-protein kinase B-raf isoform X1 [K04365; EC 2.7.11.1]
RAF1 (122425059): RAF proto-oncogene serine/threonine-protein kinase isoform X1 [K04366; EC 2.7.11.1]
MAP2K1 (122443062): dual specificity mitogen-activated protein kinase kinase 1 isoform X1 [K04368; EC 2.7.12.2]
122440231: dual specificity mitogen-activated protein kinase kinase 2-like [K04369; EC 2.7.12.2]
122440910: dual specificity mitogen-activated protein kinase kinase 2-like [K04369; EC 2.7.12.2]
122446062: LOW QUALITY PROTEIN: dual specificity mitogen-activated protein kinase kinase 2-like [K04369; EC 2.7.12.2]
MAPK3 (122433033): mitogen-activated protein kinase 3 [K04371; EC 2.7.11.24]
122447261: mitogen-activated protein kinase 1-like [K04371; EC 2.7.11.24]
MAPK1 (122455309): mitogen-activated protein kinase 1 [K04371; EC 2.7.11.24]
ATF4 (122423084): cyclic AMP-dependent transcription factor ATF-4 [K04374]
122444829: cyclic AMP-dependent transcription factor ATF-4 [K04374]
MAPT (122440039): microtubule-associated protein tau isoform X1 [K04380]
IL1A (122442617): interleukin-1 alpha [K04383]
AXIN2 (122425340): axin-2 isoform X1 [K04385]
FASLG (122452409): tumor necrosis factor ligand superfamily member 6 [K04389]
FAS (122446181): tumor necrosis factor receptor superfamily member 6 isoform X1 [K04390]
RAC1 (122433321): ras-related C3 botulinum toxin substrate 1 isoform X1 [K04392]
122448567: ras-related C3 botulinum toxin substrate 1-like [K04392]
CASP7 (122446263): caspase-7 isoform X1 [K04397; EC 3.4.22.60]
CASP8 (122426570): caspase-8 [K04398; EC 3.4.22.61]
CASP9 (122452241): caspase-9 [K04399; EC 3.4.22.62]
MAP3K10 (122420917): mitogen-activated protein kinase kinase kinase 10 isoform X1 [K04418; EC 2.7.11.25]
MAP3K5 (122433913): mitogen-activated protein kinase kinase kinase 5 [K04426; EC 2.7.11.25]
MAP2K7 (122440347): dual specificity mitogen-activated protein kinase kinase 7 isoform X1 [K04431; EC 2.7.12.2]
MAP2K3 (122443696): dual specificity mitogen-activated protein kinase kinase 3 [K04432; EC 2.7.12.2]
MAP2K6 (122429019): dual specificity mitogen-activated protein kinase kinase 6 isoform X1 [K04433; EC 2.7.12.2]
MAPK10 (122428339): mitogen-activated protein kinase 10 isoform X1 [K04440; EC 2.7.11.24]
MAPK9 (122440572): mitogen-activated protein kinase 9 isoform X1 [K04440; EC 2.7.11.24]
MAPK8 (122446321): mitogen-activated protein kinase 8 isoform X1 [K04440; EC 2.7.11.24]
MAPK12 (122423529): mitogen-activated protein kinase 12 [K04441; EC 2.7.11.24]
MAPK11 (122423531): mitogen-activated protein kinase 11 [K04441; EC 2.7.11.24]
MAPK14 (122429123): mitogen-activated protein kinase 14 isoform X1 [K04441; EC 2.7.11.24]
MAPK13 (122429963): mitogen-activated protein kinase 13 [K04441; EC 2.7.11.24]
DDIT3 (122427416): DNA damage-inducible transcript 3 protein [K04452]
PSEN1 (122443826): presenilin-1 isoform X1 [K04505; EC 3.4.23.-]
122454484: presenilin-1-like [K04505; EC 3.4.23.-]
CAMK2D (122422042): calcium/calmodulin-dependent protein kinase type II subunit delta isoform X1 [K04515; EC 2.7.11.17]
CAMK2B (122438529): calcium/calmodulin-dependent protein kinase type II subunit beta isoform X1 [K04515; EC 2.7.11.17]
CAMK2A (122439705): calcium/calmodulin-dependent protein kinase type II subunit alpha isoform X1 [K04515; EC 2.7.11.17]
CAMK2G (122446388): calcium/calmodulin-dependent protein kinase type II subunit gamma isoform X1 [K04515; EC 2.7.11.17]
IL1B (122441784): interleukin-1 beta [K04519]
APP (122428625): amyloid-beta precursor protein isoform X1 [K04520]
PSEN2 (122452101): presenilin-2 isoform X1 [K04522; EC 3.4.23.-]
SNCA (122422356): alpha-synuclein isoform X1 [K04528]
HTT (122428460): huntingtin [K04533]
UBE2L3 (122455251): ubiquitin-conjugating enzyme E2 L3 [K04552; EC 2.3.2.23]
UBE2L6 (122449681): ubiquitin/ISG15-conjugating enzyme E2 L6 isoform X1 [K04553; EC 2.3.2.23]
UBE2J2 (122452162): ubiquitin-conjugating enzyme E2 J2 [K04554; EC 2.3.2.23]
UBE2G2 (122445425): ubiquitin-conjugating enzyme E2 G2 isoform X1 [K04555; EC 2.3.2.23]
PRKN (122434169): E3 ubiquitin-protein ligase parkin isoform X1 [K04556; EC 2.3.2.31]
SEPTIN5 (122454802): septin-5 isoform X1 [K04557]
SNCAIP (122440083): synphilin-1 [K04558]
HIP1 (122432721): huntingtin interacting protein 1 [K04559]
STX1A (122433159): syntaxin-1A isoform X1 [K04560]
SOD1 (122428615): superoxide dismutase [Cu-Zn] [K04565; EC 1.15.1.1]
CCS (122430953): copper chaperone for superoxide dismutase [K04569]
122441342: bcl-2-like protein 1 [K04570]
BCL2L1 (122448845): bcl-2-like protein 1 [K04570]
122449331: bcl-2-like protein 1 [K04570]
NEFL (122432030): neurofilament light polypeptide [K04572]
NEFM (122432029): neurofilament medium polypeptide [K04573]
NEFH (122421322): neurofilament heavy polypeptide isoform X1 [K04574]
ALS2 (122426344): amyotrophic lateral sclerosis 2 protein [K04575]
GRM1 (122434178): metabotropic glutamate receptor 1 isoform X1 [K04603]
GRM5 (122430926): metabotropic glutamate receptor 5 isoform X1 [K04604]
GNAQ (122453031): guanine nucleotide-binding protein G(q) subunit alpha [K04634]
122427642: LOW QUALITY PROTEIN: intraflagellar transport protein 57 homolog [K04638]
IFT57 (122428807): intraflagellar transport protein 57 homolog [K04638]
HAP1 (122443639): huntingtin-associated protein 1 [K04647]
122438931: LOW QUALITY PROTEIN: dynactin subunit 1-like [K04648]
DCTN1 (122441490): dynactin subunit 1 isoform X1 [K04648]
BID (122423034): BH3-interacting domain death agonist isoform X1 [K04726]
RELA (122430633): transcription factor p65 isoform X1 [K04735]
122449999: LOW QUALITY PROTEIN: inactive caspase-12-like [K04741; EC 3.4.22.-]
122419734: neuronal acetylcholine receptor subunit alpha-7 isoform X1 [K04809]
CACNA1B (122442448): voltage-dependent N-type calcium channel subunit alpha-1B isoform X1 [K04849]
CACNA1C (122424089): voltage-dependent L-type calcium channel subunit alpha-1C isoform X1 [K04850]
CACNA1D (122424654): voltage-dependent L-type calcium channel subunit alpha-1D isoform X1 [K04851]
CACNA1F (122434769): voltage-dependent L-type calcium channel subunit alpha-1F isoform X1 [K04853]
CACNA1S (122452261): voltage-dependent L-type calcium channel subunit alpha-1S [K04857]
ITPR1 (122424343): inositol 1,4,5-trisphosphate receptor type 1 isoform X1 [K04958]
ITPR2 (122423671): inositol 1,4,5-trisphosphate receptor type 2 isoform X1 [K04959]
ITPR3 (122430147): inositol 1,4,5-trisphosphate receptor type 3 [K04960]
RYR1 (122420334): ryanodine receptor 1 isoform X1 [K04961]
RYR2 (122446827): ryanodine receptor 2 [K04962]
RYR3 (122443334): ryanodine receptor 3 isoform X1 [K04963]
TRPC3 (122453288): short transient receptor potential channel 3 isoform X1 [K04966]
SLC6A3 (122454559): solute carrier family 6 (neurotransmitter transporter, dopamine) member 3 [K05036]
TNFRSF1B (122452071): tumor necrosis factor receptor superfamily member 1B [K05141]
GRIA1 (122439666): glutamate receptor 1 isoform X1 [K05197]
GRIA2 (122453582): glutamate receptor 2 isoform X1 [K05198]
GRIA3 (122434322): glutamate receptor 3 [K05199]
GRIA4 (122449928): glutamate receptor 4 isoform X1 [K05200]
GRIN1 (122442399): glutamate receptor ionotropic, NMDA 1 isoform X1 [K05208]
GRIN2A (122433444): glutamate receptor ionotropic, NMDA 2A [K05209]
GRIN2B (122423939): glutamate receptor ionotropic, NMDA 2B [K05210]
GRIN2C (122435222): glutamate receptor ionotropic, NMDA 2C isoform X1 [K05211]
GRIN2D (122421596): glutamate receptor ionotropic, NMDA 2D [K05212]
IL6 (122438196): interleukin-6 [K05405]
TBK1 (122427358): serine/threonine-protein kinase TBK1 [K05410; EC 2.7.11.10]
CSF1 (122436569): macrophage colony-stimulating factor 1 isoform X1 [K05453]
UCHL1 (122422247): ubiquitin carboxyl-terminal hydrolase isozyme L1 [K05611; EC 3.4.19.12]
PRNP (122448236): major prion protein [K05634]
PARK7 (122452007): Parkinson disease protein 7 [K05687; EC 3.5.1.124]
PINK1 (122426048): serine\/threonine-protein kinase PINK1, mitochondrial isoform X1 [K05688; EC 2.7.11.1]
ATP2A2 (122423683): sarcoplasmic/endoplasmic reticulum calcium ATPase 2 isoform X1 [K05853; EC 7.2.2.10]
ATP2A1 (122433616): sarcoplasmic/endoplasmic reticulum calcium ATPase 1 [K05853; EC 7.2.2.10]
ATP2A3 (122447200): sarcoplasmic/endoplasmic reticulum calcium ATPase 3 isoform X1 [K05853; EC 7.2.2.10]
PLCB3 (122430651): 1-phosphatidylinositol 4,5-bisphosphate phosphodiesterase beta-3 isoform X1 [K05858; EC 3.1.4.11]
PLCB2 (122443383): 1-phosphatidylinositol 4,5-bisphosphate phosphodiesterase beta-2 isoform X1 [K05858; EC 3.1.4.11]
PLCB1 (122448380): 1-phosphatidylinositol 4,5-bisphosphate phosphodiesterase beta-1 isoform X1 [K05858; EC 3.1.4.11]
PLCB4 (122448381): 1-phosphatidylinositol 4,5-bisphosphate phosphodiesterase beta-4 isoform X1 [K05858; EC 3.1.4.11]
VDAC1 (122439923): voltage-dependent anion-selective channel protein 1 [K05862]
SLC25A4 (122432310): ADP/ATP translocase 1 [K05863]
SLC25A6 (122434361): ADP/ATP translocase 3 [K05863]
SLC25A5 (122435311): ADP/ATP translocase 2 [K05863]
SLC25A31 (122455040): ADP/ATP translocase 4 [K05863]
PPID (122453523): peptidyl-prolyl cis-trans isomerase D [K05864; EC 5.2.1.8]
MFN2 (122451947): mitofusin 2 [K06030; EC 3.6.5.-]
PPP3R2 (122431959): calcineurin subunit B type 2 [K06268]
PPP3R1 (122441856): calcineurin subunit B type 1 [K06268]
ADRM1 (122448123): proteasomal ubiquitin receptor ADRM1 isoform X1 [K06691]
PSMD9 (122423948): 26S proteasome non-ATPase regulatory subunit 9 [K06693]
MTOR (122452383): serine/threonine-protein kinase mTOR [K07203; EC 2.7.11.1]
122422249: tubulin alpha-1B chain-like [K07374]
TUBA8 (122423885): tubulin alpha-8 chain [K07374]
122426544: tubulin alpha-4A chain [K07374]
122426664: tubulin alpha-1D chain [K07374]
TUBA1B (122427610): tubulin alpha-1B chain [K07374]
122427612: tubulin alpha-1A chain [K07374]
122427613: tubulin alpha-1C chain isoform X1 [K07374]
122427692: tubulin alpha-1B chain isoform X1 [K07374]
TUBAL3 (122448202): tubulin alpha chain-like 3 isoform X1 [K07374]
122455068: tubulin alpha-3 chain isoform X1 [K07374]
122455101: tubulin alpha-3 chain [K07374]
122421324: tubulin beta-3 chain [K07375]
TUBB6 (122425626): tubulin beta-6 chain [K07375]
TUBB (122429521): tubulin beta chain [K07375]
122430098: tubulin beta-2A chain [K07375]
122430099: tubulin beta-2B chain [K07375]
TUBB4A (122440303): tubulin beta-4A chain [K07375]
TUBB4B (122442387): tubulin beta-4B chain isoform X1 [K07375]
TUBB1 (122448735): tubulin beta-1 chain [K07375]
PRPH (122427689): peripherin isoform X1 [K07607]
KRAS (122423876): GTPase KRas isoform X1 [K07827]
122446047: GTPase KRas [K07827]
NRAS (122435924): GTPase NRas [K07828]
RAB1A (122441844): Ras-related protein Rab-1A [K07874]
RAB5A (122445528): ras-related protein Rab-5A [K07887]
RAB8A (122440668): Ras-related protein Rab-8A [K07901]
RAB39B (122435965): Ras-related protein Rab-39B [K07925]
NOX1 (122435041): NADPH oxidase 1 [K08008]
ULK2 (122444474): serine/threonine-protein kinase ULK2 isoform X1 [K08269; EC 2.7.11.1]
ATG13 (122449629): autophagy-related protein 13 isoform X1 [K08331]
PIK3R4 (122445493): phosphoinositide 3-kinase regulatory subunit 4 isoform X1 [K08333; EC 2.7.11.1]
122428189: beclin-1-like isoform X1 [K08334]
BECN1 (122441395): beclin-1 isoform X1 [K08334]
BECN2 (122452489): beclin-2 [K08334]
HTRA2 (122441473): serine protease HTRA2, mitochondrial [K08669; EC 3.4.21.108]
HSD17B10 (122434299): 3-hydroxyacyl-CoA dehydrogenase type-2 [K08683; EC 1.1.1.35, 1.1.1.178]
122432475: cytochrome c-like [K08738]
122434040: cytochrome c [K08738]
122435448: cytochrome c [K08738]
122436938: cytochrome c-like [K08738]
122438479: cytochrome c [K08738]
122440592: cytochrome c [K08738]
122443337: cytochrome c-like [K08738]
122444772: cytochrome c-like [K08738]
122453615: cytochrome c [K08738]
122454513: cytochrome c-like [K08738]
UBC (122424604): LOW QUALITY PROTEIN: polyubiquitin-C [K08770]
UBB (122444718): polyubiquitin-B [K08770]
LRRK2 (122427106): leucine-rich repeat serine\/threonine-protein kinase 2 isoform X1 [K08844; EC 2.7.11.1]
ARAF (122434589): serine/threonine-protein kinase A-Raf isoform X1 [K08845; EC 2.7.11.1]
ERN1 (122439524): serine/threonine-protein kinase/endoribonuclease IRE1 isoform X1 [K08852; EC 2.7.11.1, 3.1.26.-]
EIF2AK3 (122441770): eukaryotic translation initiation factor 2-alpha kinase 3 [K08860; EC 2.7.11.1]
122434839: casein kinase I-like [K08957; EC 2.7.11.1]
122434874: casein kinase I-like [K08957; EC 2.7.11.1]
122435051: casein kinase I-like [K08957; EC 2.7.11.1]
122435052: casein kinase I-like [K08957; EC 2.7.11.1]
122435543: casein kinase I-like [K08957; EC 2.7.11.1]
122435544: casein kinase I-like [K08957; EC 2.7.11.1]
CSNK1A1 (122439725): casein kinase I isoform X1 [K08957; EC 2.7.11.1]
122423369: casein kinase I isoform X1 [K08960; EC 2.7.11.1]
XBP1 (122421504): LOW QUALITY PROTEIN: X-box-binding protein 1 [K09027]
ATF6 (122430102): cyclic AMP-dependent transcription factor ATF-6 alpha [K09054]
TRAP1 (122432737): TNF receptor-associated protein 1 [K09488]
HSPA5 (122442163): endoplasmic reticulum chaperone BiP [K09490; EC 5.6.1.10]
PPIF (122446452): peptidyl-prolyl cis-trans isomerase F, mitochondrial [K09565; EC 5.2.1.8]
KIF5A (122427596): kinesin heavy chain isoform X1 [K10396; EC 5.6.1.3]
KIF5B (122448050): kinesin-1 heavy chain isoform X1 [K10396; EC 5.6.1.3]
KIF5C (122453877): kinesin heavy chain [K10396; EC 5.6.1.3]
KLC3 (122421082): kinesin light chain 3 [K10407]
KLC4 (122429140): kinesin light chain 4 isoform X1 [K10407]
KLC2 (122430785): kinesin light chain 2 isoform X1 [K10407]
KLC1 (122454760): kinesin light chain 1 isoform X1 [K10407]
DNAH10 (122424496): dynein axonemal heavy chain 10 isoform X1 [K10408]
DNAH12 (122424991): dynein axonemal heavy chain 12 [K10408]
DNAH1 (122425056): dynein axonemal heavy chain 1 [K10408]
DNAH7 (122426190): dynein axonemal heavy chain 7 [K10408]
DNAH8 (122429792): dynein axonemal heavy chain 8 isoform X1 [K10408]
DNAH3 (122433267): dynein axonemal heavy chain 3 [K10408]
DNAH17 (122437699): dynein axonemal heavy chain 17 [K10408]
DNAH11 (122437792): dynein axonemal heavy chain 11 [K10408]
122442477: dynein axonemal heavy chain 6 [K10408]
DNAH9 (122445021): dynein axonemal heavy chain 9 [K10408]
DNAH2 (122445815): dynein axonemal heavy chain 2 [K10408]
DNAH14 (122451756): dynein axonemal heavy chain 14 [K10408]
DNAH5 (122454522): dynein axonemal heavy chain 5 [K10408]
DNAI1 (122432044): dynein axonemal intermediate chain 1 [K10409]
DNALI1 (122437208): axonemal dynein light intermediate polypeptide 1 [K10410]
DNAL1 (122443838): dynein axonemal light chain 1 [K10411]
DNAL4 (122423933): dynein axonemal light chain 4 isoform X1 [K10412]
DCTN2 (122427415): dynactin subunit 2 isoform X1 [K10424]
DCTN3 (122431975): dynactin subunit 3 isoform X1 [K10425]
DCTN4 (122439692): dynactin subunit 4 [K10426]
DCTN5 (122429401): LOW QUALITY PROTEIN: dynactin subunit 5 [K10427]
DCTN6 (122432445): dynactin subunit 6 [K10428]
MAP1LC3B (122420125): microtubule-associated proteins 1A/1B light chain 3B [K10435]
MAP1LC3A (122448216): microtubule-associated proteins 1A/1B light chain 3A [K10435]
MAP1LC3C (122452490): microtubule-associated proteins 1A/1B light chain 3C isoform X1 [K10435]
UBE2G1 (122447175): ubiquitin-conjugating enzyme E2 G1 isoform X1 [K10575; EC 2.3.2.23]
UBE2J1 (122422640): ubiquitin-conjugating enzyme E2 J1 [K10578; EC 2.3.2.23]
UBA7 (122424638): ubiquitin-like modifier-activating enzyme 7 isoform X1 [K10698; EC 6.2.1.45]
VAPB (122448114): vesicle-associated membrane protein-associated protein B [K10707]
SEM1 (122438119): 26S proteasome complex subunit SEM1 [K10881]
DNAI2 (122432767): dynein axonemal intermediate chain 2 [K11143]
NDUFB11 (122434584): NADH dehydrogenase [ubiquinone] 1 beta subcomplex subunit 11, mitochondrial [K11351]
NDUFA12 (122427505): NADH dehydrogenase [ubiquinone] 1 alpha subcomplex subunit 12 isoform X1 [K11352]
NDUFA13 (122440796): NADH dehydrogenase [ubiquinone] 1 alpha subcomplex subunit 13 [K11353]
TOMM40 (122421687): mitochondrial import receptor subunit TOM40 [K11518]
TOMM40L (122430379): mitochondrial import receptor subunit TOM40 [K11518]
122432060: mitochondrial import receptor subunit TOM40 [K11518]
DERL1 (122451380): derlin-1 isoform X1 [K11519]
CDK5R1 (122449104): cyclin-dependent kinase 5 activator 1 [K11716]
DLG4 (122446171): disks large homolog 4 isoform X1 [K11828]
ATXN3 (122419628): ataxin-3 isoform X1 [K11863; EC 3.4.22.-]
PTGS2 (122452326): prostaglandin G/H synthase 2 [K11987; EC 1.14.99.1]
CHMP2B (122428836): charged multivesicular body protein 2B [K12192]
TANK (122453649): TRAF family member-associated NF-kappa-B activator isoform X1 [K12650]
FUS (122433100): RNA-binding protein FUS isoform X1 [K13098]
NOS1 (122423224): nitric oxide synthase, brain isoform X1 [K13240; EC 1.14.13.39]
NOS2 (122448629): nitric oxide synthase, inducible isoform X1 [K13241; EC 1.14.13.39]
VCP (122453353): LOW QUALITY PROTEIN: transitional endoplasmic reticulum ATPase [K13525]
BAK1 (122430151): bcl-2 homologous antagonist/killer [K14021]
SQSTM1 (122440582): sequestosome-1 isoform X1 [K14381]
VDAC2 (122446361): voltage-dependent anion-selective channel protein 2 [K15040]
VDAC3 (122432435): voltage-dependent anion-selective channel protein 3 isoform X1 [K15041]
PDYN (122448075): proenkephalin-B [K15840]
ACTR1B (122441381): beta-centractin isoform X1 [K16575]
ACTR1A (122445973): alpha-centractin [K16575]
ACTR10 (122443694): actin-related protein 10 [K16576]
RB1CC1 (122450898): RB1-inducible coiled-coil protein 1 [K17589]
ZFYVE1 (122443823): zinc finger FYVE domain-containing protein 1 [K17603]
ATG14 (122443680): beclin 1-associated autophagy-related key regulator [K17889]
ATG2A (122431049): autophagy-related protein 2 homolog A [K17906]
ATG2B (122454879): LOW QUALITY PROTEIN: autophagy-related protein 2 homolog B [K17906]
WIPI1 (122427260): WD repeat domain phosphoinositide-interacting protein 1 [K17908]
WIPI2 (122433142): WD repeat domain phosphoinositide-interacting protein 2 isoform X1 [K17908]
AMBRA1 (122450447): activating molecule in BECN1-regulated autophagy protein 1 isoform X1 [K17985]
SPG11 (122443965): spatacsin [K19026]
PRKCB (122433081): protein kinase C beta type isoform X1 [K19662; EC 2.7.11.13]
PRKCG (122420171): protein kinase C gamma type [K19663; EC 2.7.11.13]
AGER (122429906): advanced glycosylation end product-specific receptor isoform X1 [K19722]
ATG101 (122427137): autophagy-related protein 101 [K19730]
OPTN (122448255): optineurin [K19946]
SIGMAR1 (122431769): sigma non-opioid intracellular receptor [K20719]
MCU (122446414): calcium uniporter protein, mitochondrial isoform X1 [K20858]
122428443: nuclear receptor-binding factor 2-like isoform X1 [K21246]
NRBF2 (122446520): nuclear receptor-binding factor 2 isoform X1 [K21246]
MFN1 (122444904): mitofusin 1 [K21356; EC 3.6.5.-]
ULK1 (122454327): serine/threonine-protein kinase ULK1 [K21357; EC 2.7.11.1]
CYBB (122435269): cytochrome b-245 heavy chain [K21421; EC 1.-.-.-]
NOX4 (122431172): NADPH oxidase 4 isoform X1 [K21423; EC 1.6.3.-]
FIG4 (122422680): polyphosphoinositide phosphatase [K22913; EC 3.1.3.-]
TARDBP (122451962): TAR DNA-binding protein 43 [K23600]
C9orf72 (122453126): guanine nucleotide exchange protein C9orf72 [K23609]
WDR41 (122442994): WD repeat-containing protein 41 [K23610]
SMCR8 (122444014): guanine nucleotide exchange protein SMCR8 [K23611]
ATXN1L (122420734): ataxin-1-like [K23616]
ATXN1 (122429079): ataxin-1 isoform X1 [K23616]
ATXN2 (122423476): ataxin-2 isoform X1 [K23625]
ATXN2L (122433045): ataxin-2-like protein isoform X1 [K23625]
SPTBN2 (122430642): spectrin beta chain, non-erythrocytic 2 isoform X1 [K23932]
